One subsystem of EMBL GEMs Roseomonas gilardii U14 5, a genome-scale metabolic model of Roseomonas gilardii U14 5: 6 reactions and 6 genes.
The model file names no subsystems; reactions are grouped by the subsystem or pathway that their identifiers have in BiGG, VMH, KEGG or MetaCyc, so a group may be only a fragment of its pathway.

1. 4 Hydroxyphenylpyruvateoxygen oxidoreductase, EC 1.13.11.27
   3-(4-Hydroxyphenyl)pyruvate + O2 -> CO2 + Homogentisate  (cytosol)
   Genes: WP_075799325.1

2. Homogentisateoxygen 1 2 oxidoreductase  decyclizing, EC 1.13.11.5
   O2 + Homogentisate -> H+ + 4 Maleylacetoacetate  (cytosol)
   Genes: WP_075799031.1

3. Maleylacetoacetate isomerase, EC 5.2.1.2
   4 Maleylacetoacetate -> 4 Fumarylacetoacetate  (cytosol)
   Genes: WP_075799029.1

4. Fumarylacetoacetase, EC 3.7.1.2
   H2O + 4 Fumarylacetoacetate -> Acetoacetate + Fumarate + H+  (cytosol)
   Genes: WP_075799030.1

5. 5 carboxymethyl 2 hydroxymuconate delta isomerase, EC 5.3.3.10
   5-Carboxymethyl-2-hydroxymuconate -> 5-Carboxy-2-oxohept-3-enedioate  (cytosol)

6. 2-hydroxyhepta-2,4-diene-1,7-dioate isomerase
   2-Hydroxyhepta-2-4-dienedioate <-> 2-Oxohept-3-ene-1,7-dioate  (cytosol)
   Genes: WP_075799184.1 or WP_075800721.1

Subsystem: Tyrosine metabolism